Tyrosine, Tryptophan, and Phenylalanine Metabolism in Arhodomonas aquaeolei DSM 8974
Subsystem of EMBL GEMs Arhodomonas aquaeolei DSM 8974, a genome-scale metabolic model of Arhodomonas aquaeolei DSM 8974. It holds 20 reactions and 25 genes.
The model file names no subsystems; reactions are grouped by the subsystem or pathway that their identifiers have in BiGG, VMH, KEGG or MetaCyc, so a group may be only a fragment of its pathway.

1. 3-deoxy-D-arabino-heptulosonate 7-phosphate synthetase (DDPA), EC 2.5.1.54
   D-Erythrose 4-phosphate + H2O + Phosphoenolpyruvate => 2-Dehydro-3-deoxy-D-arabino-heptonate 7-phosphate + Phosphate  (cytosol)
   Genes: WP_018719212.1

2. 3-dehydroquinate synthase (DHQS), EC 4.2.3.4
   2-Dehydro-3-deoxy-D-arabino-heptonate 7-phosphate => 3-Dehydroquinate + Phosphate  (cytosol)
   Genes: WP_026321148.1

3. 3-dehydroquinate dehydratase, irreversible (DHQTi), EC 4.2.1.10
   3-Dehydroquinate => 3-Dehydroshikimate + H2O  (cytosol)
   Genes: WP_018717583.1

4. Shikimate dehydrogenase (SHK3Dr), EC 1.1.1.282
   3-Dehydroshikimate + H+ + Nicotinamide adenine dinucleotide phosphate - reduced <=> Nicotinamide adenine dinucleotide phosphate + Shikimate  (cytosol)
   Genes: WP_018716689.1

5. Shikimate kinase (SHKK), EC 2.7.1.71
   ATP + Shikimate => ADP + H+ + Shikimate 5-phosphate  (cytosol)
   Genes: WP_018718658.1 or WP_018719301.1

6. 3-phosphoshikimate 1-carboxyvinyltransferase (PSCVT), EC 2.5.1.19
   Phosphoenolpyruvate + Shikimate 5-phosphate <=> 5-O-(1-Carboxyvinyl)-3-phosphoshikimate + Phosphate  (cytosol)
   Genes: WP_018718590.1

7. Chorismate synthase (CHORS), EC 4.2.3.5
   5-O-(1-Carboxyvinyl)-3-phosphoshikimate => Chorismate + Phosphate  (cytosol)
   Genes: WP_018716964.1

8. Anthranilate synthase (ANS), EC 4.1.3.27
   Chorismate + L-Glutamine => Anthranilate + L-Glutamate + H+ + Pyruvate  (cytosol)
   Genes: WP_084594084.1 or (WP_018716442.1 and WP_026320847.1)

9. Anthranilate phosphoribosyltransferase (ANPRT), EC 2.4.2.18
   Anthranilate + 5-Phospho-alpha-D-ribose 1-diphosphate => Diphosphate + N-(5-Phospho-D-ribosyl)anthranilate  (cytosol)
   Genes: WP_018716441.1

10. Phosphoribosylanthranilate isomerase (irreversible) (PRAIi), EC 5.3.1.24
   N-(5-Phospho-D-ribosyl)anthranilate => 1-(2-Carboxyphenylamino)-1-deoxy-D-ribulose 5-phosphate  (cytosol)

11. Indole-3-glycerol-phosphate synthase (IGPS), EC 4.1.1.48
   1-(2-Carboxyphenylamino)-1-deoxy-D-ribulose 5-phosphate + H+ => C'-(3-Indolyl)-glycerol 3-phosphate + CO2 + H2O  (cytosol)
   Genes: WP_018716440.1

12. Tryptophan synthase (indoleglycerol phosphate) (TRPS1), EC 4.2.1.20
   C'-(3-Indolyl)-glycerol 3-phosphate + L-Serine => Glyceraldehyde 3-phosphate + H2O + L-Tryptophan  (cytosol)
   Genes: (WP_018716952.1 and WP_018718701.1) or (WP_018716952.1 and WP_084594060.1)

13. Tryptophan synthase (indoleglycerol phosphate) (TRPS3), EC 4.2.1.20
   C'-(3-Indolyl)-glycerol 3-phosphate => Glyceraldehyde 3-phosphate + Indole  (cytosol)
   Genes: WP_018716952.1

14. Tryptophan synthase (indole) (TRPS2), EC 4.2.1.20
   Indole + L-Serine => H2O + L-Tryptophan  (cytosol)
   Genes: WP_084594060.1

15. Phenylalanine transaminase (PHETA1), EC 2.6.1.9
   2-Oxoglutarate + L-Phenylalanine <=> L-Glutamate + Phenylpyruvate  (cytosol)
   Genes: WP_018716332.1 or WP_018716595.1 or WP_018716736.1 or WP_018716904.1 or WP_018717487.1 or WP_018718592.1 or WP_084594189.1 or WP_084594205.1

16. Tyrosine transaminase (TYRTA), EC 2.6.1.1, 2.6.1.5, 2.6.1.57
   2-Oxoglutarate + L-Tyrosine <=> 3-(4-Hydroxyphenyl)pyruvate + L-Glutamate  (cytosol)
   Genes: WP_018716332.1 or WP_018716736.1 or WP_018716904.1 or WP_018718592.1 or WP_084594189.1 or WP_084594205.1

17. Indolepyruvate ferredoxin oxidoreductase (phenylpyvurate) (IOR2b)
   Coenzyme A + Phenylpyruvate + Ferredoxin (oxidized form 4:2) <=> CO2 + H+ + Phenylacetyl-CoA + Ferredoxin (reduced form 4:2)  (cytosol)

18. Chorismate mutase (CHORM), EC 5.4.99.5
   Chorismate => Prephenate  (cytosol)
   Genes: WP_018718593.1

19. Prephenate dehydrogenase (PPND), EC 1.3.1.12
   Nicotinamide adenine dinucleotide + Prephenate => 3-(4-Hydroxyphenyl)pyruvate + CO2 + Nicotinamide adenine dinucleotide - reduced  (cytosol)
   Genes: WP_018718590.1

20. Prephenate dehydratase (PPNDH), EC 4.2.1.91
   H+ + Prephenate => CO2 + H2O + Phenylpyruvate  (cytosol)
   Genes: WP_018718593.1